A KEGG organism pathway
Organism: Mycobacterium shottsii (Prokaryotes > Bacteria > Actinomycetota > Mycobacterium)
The steps and any description are KEGG's general ones. This genome's genes are matched to them by orthology.

Reactions
* L-Glutamate => gamma-L-Glutamyl-L-cysteine. ATP + L-Glutamate + L-Cysteine <=> ADP + Orthophosphate + gamma-L-Glutamyl-L-cysteine (R00894, EC 6.3.2.2). Catalysed by glutamate---cysteine ligase: gshA (MSHO_10420); glutamate---cysteine ligase / carboxylate-amine ligase: MSHO_04920, MSHO_24890.
* 5-Oxoproline => L-Glutamate. ATP + 5-Oxoproline + 2 H2O <=> ADP + Orthophosphate + L-Glutamate (R00251, EC 3.5.2.9). Catalysed by 5-oxoprolinase (ATP-hydrolysing) subunit A: MSHO_05640.
* Glutathione => Cys-Gly + L-Glutamate. Glutathione + H2O <=> Cys-Gly + L-Glutamate (R00494, EC 3.4.19.13). Catalysed by gamma-glutamyltranspeptidase / glutathione hydrolase: ggtA (MSHO_03690), ggtB (MSHO_32300).
* Cys-Gly => Glycine + L-Cysteine. Cys-Gly + H2O <=> L-Cysteine + Glycine (R00899, EC 3.4.11.1, 3.4.11.2). Catalysed by leucyl aminopeptidase: pepA_2 (MSHO_46720); aminopeptidase N: pepN (MSHO_31060).
* Glutathione + L-Amino acid => (5-L-Glutamyl)-L-amino acid + Cys-Gly. Glutathione + L-Amino acid <=> Cys-Gly + (5-L-Glutamyl)-L-amino acid (R01262, EC 2.3.2.2). Catalysed by gamma-glutamyltranspeptidase / glutathione hydrolase: ggtA, ggtB.
* R-S-Glutathione => R-S-Cysteinylglycine + L-Glutamate. R-S-Glutathione + H2O <=> R-S-Cysteinylglycine + L-Glutamate (R03916, EC 2.3.2.2). Catalysed by gamma-glutamyltranspeptidase / glutathione hydrolase: ggtA, ggtB.
* R-S-Cysteinylglycine => S-Substituted L-cysteine + Glycine. R-S-Cysteinylglycine + H2O <=> S-Substituted L-cysteine + Glycine (R04951, EC 3.4.11.1, 3.4.11.2). Catalysed by leucyl aminopeptidase: pepA_2; aminopeptidase N: pepN.
* NADP+ => NADPH. Isocitrate + NADP+ <=> 2-Oxoglutarate + CO2 + NADPH + H+ (R00267, EC 1.1.1.42). Catalysed by isocitrate dehydrogenase: icd2 (MSHO_12310), MSHO_30320.
* NADP+ => NADPH. 6-Phospho-D-gluconate + NADP+ <=> D-Ribulose 5-phosphate + CO2 + NADPH + H+ (R01528, EC 1.1.1.44). Catalysed by 6-phosphogluconate dehydrogenase: gnd2 (MSHO_17230), gnd1 (MSHO_40560).
* NADP+ => NADPH. beta-D-Glucose 6-phosphate + NADP+ <=> D-Glucono-1,5-lactone 6-phosphate + NADPH + H+ (R02736, EC 1.1.1.363, 1.1.1.49). Catalysed by glucose-6-phosphate 1-dehydrogenase: zwf1 (MSHO_17220), zwf2 (MSHO_34950).
* Putrescine => Spermidine. S-Adenosylmethioninamine + Putrescine <=> 5'-Methylthioadenosine + Spermidine (R01920, EC 2.5.1.16). Catalysed by spermidine synthase: speE (MSHO_50560).
* Cadaverine => Aminopropylcadaverine. S-Adenosylmethioninamine + Cadaverine <=> 5'-Methylthioadenosine + Aminopropylcadaverine (R08359, EC 2.5.1.16). Catalysed by spermidine synthase: speE.

Compounds on the reference map, across all species
NADPH; NADP+; Acetyl-CoA; L-Glutamate; Glycine; Glutathione; Ascorbate; L-Ornithine; L-Cysteine; Glutathione disulfide; Putrescine; L-Amino acid; Spermidine; gamma-L-Glutamyl-L-cysteine; Spermine; RX; Cys-Gly; Cadaverine; 5-Oxoproline; Trypanothione; R-S-Glutathione; Trypanothione disulfide; Bis-gamma-glutamylcystine; (5-L-Glutamyl)-L-amino acid; Dehydroascorbate; S-Substituted L-cysteine; S-Substituted N-acetyl-L-cysteine; R-S-Cysteinylglycine; Glutathionylspermidine; Glutathionylspermine; Bis(glutathionyl)spermine; Bis(glutathionyl)spermine disulfide; Aminopropylcadaverine; Glutathionylaminopropylcadaverine; Homotrypanothione; Homotrypanothione disulfide; Tryparedoxin; Tryparedoxin disulfide

This pathway is Glutathione metabolism - Mycobacterium shottsii.
KEGG pathway msho00480
Class: Metabolism > Metabolism of other amino acids

Related pathways
* Arginine biosynthesis; Alanine, aspartate and glutamate metabolism; Cysteine and methionine metabolism; Taurine and hypotaurine metabolism; Cyanoamino acid metabolism
